One subsystem of EMBL GEMs Herbiconiux solani NBRC 106740, a genome-scale metabolic model of Herbiconiux solani NBRC 106740: 3 reactions and 3 genes.
The model file names no subsystems; reactions are grouped by the subsystem or pathway that their identifiers have in BiGG, VMH, KEGG or MetaCyc, so a group may be only a fragment of its pathway.

reaction | equation | compartment | EC | gene rule | PMID
Fatty acid  CoA ligase  hexadecanoate | ATP + CoA + Hexadecanoate (n-C16:0) => AMP + Palmitoyl-CoA (n-C16:0CoA) + Diphosphate | cytosol | 6.2.1.3 | WP_066039001.1 or WP_066039079.1 or WP_066040665.1 | -
Fatty acid  CoA ligase  hexadecenoate | ATP + CoA + Hexadecenoate (n-C16:1) => AMP + Hexadecenoyl-CoA (n-C16:1CoA) + Diphosphate | cytosol | - | WP_066039079.1 or WP_066040665.1 | -
Fatty acid  CoA ligase  octadecenoate | ATP + CoA + Octadecenoate (n-C18:1) => AMP + Octadecenoyl-CoA (n-C18:1CoA) + Diphosphate | cytosol | - | WP_066039079.1 or WP_066040665.1 | -

Genes: WP_066039001.1, WP_066039079.1, WP_066040665.1

Subsystem: Fatty acid activation